AGBL2
Organism: Homo sapiens
Evidence: text mining, prediction, high-throughput screens or automatic expansion of pathway diagrams; not curated as such by hand
Identifier: Q5U5Z8
Protein name: Cytosolic carboxypeptidase 2

Text-mined or predicted regulation:
Transcription factors without a cited paper, each regulates transcription of AGBL2: CEBPA, ETS1, FOS, GATA3, HNF4A, SPI1 [PAZAR, DoRothEA confidence D]; NFE2L1 [ReMap, DoRothEA confidence D]

Intercellular roles and location: intracellular